Cell cycle organisation > germline development > male germ cell division > regulatory factor (DAZ)
Cenchrus purpureus, MapMan bin assignment (PLAZA 5.0)

Identifier: 13.7.1.2
Parent bin: Cell cycle organisation > germline development > male germ cell division

Genes assigned to this bin (5):
- GWHGAORA013554
- GWHGAORA022664
- GWHGAORA036765
- GWHGAORA061950
- GWHGAORA061979
